One subsystem of EMBL GEMs Hymenobacter sedentarius DG5B, a genome-scale metabolic model of Hymenobacter sedentarius DG5B: 3 reactions and 2 genes.
The model file names no subsystems; reactions are grouped by the subsystem or pathway that their identifiers have in BiGG, VMH, KEGG or MetaCyc, so a group may be only a fragment of its pathway.

reaction | equation | compartment | EC | gene rule | PMID
DCTP deaminase | CTP + H+ + H2O → Ammonium + UTP | cytosol | 3.5.4.13 | WP_068194087.1 | -
ITP:cytidine 5'-phosphotransferase | Cytidine + ITP → CMP + H+ + IDP | cytosol | 2.7.1.48 | WP_068191225.1 | -
Uridine kinase (ITP:Uridine) | ITP + Uridine → H+ + IDP + UMP | cytosol | 2.7.1.48 | WP_068191225.1 | -

Genes: WP_068194087.1, WP_068191225.1

Subsystem: Pyrimidine metabolism